# Protein biosynthesis > ribosome biogenesis > large ribosomal subunit (LSU) > LSU processome > pre-60S ribosomal subunit nuclear assembly > regulatory GTPase (NUG1/NSN1)

Organism: Eucalyptus grandis
Source: MapMan bin assignment (PLAZA 5.0)

Genes assigned to this bin (1):
- LOC104426881 (guanine nucleotide-binding protein-like NSN1)

Identifier: 17.1.2.2.1.9
Parent bin: Protein biosynthesis > ribosome biogenesis > large ribosomal subunit (LSU) > LSU processome > pre-60S ribosomal subunit nuclear assembly
